UMP biosynthesis via de novo pathway in Advenella kashmirensis W13003

Class: Pyrimidine metabolism. Proteins placed by automatic annotation (unreviewed entries).

Sub-pathway: (S)-dihydroorotate from bicarbonate
Step 1 of 3: carbamoyl-phosphate synthase (glutamine-hydrolyzing) (EC 6.3.5.5); glutaminase (EC 3.5.1.2). Genes: carA (W822_19140, V8QQU9)
  hydrogencarbonate + L-glutamine + 2 ATP + H2O = carbamoyl phosphate + L-glutamate + 2 ADP + phosphate + 2 H(+) [RHEA:18633]
  L-glutamine + H2O = L-glutamate + NH4(+) [RHEA:15889]
Step 1 of 3: carbamoyl-phosphate synthase (glutamine-hydrolyzing) (EC 6.3.5.5); carbamoyl-phosphate synthase (ammonia) (EC 6.3.4.16). Genes: carB (W822_19145, V8QPW9)
  hydrogencarbonate + L-glutamine + 2 ATP + H2O = carbamoyl phosphate + L-glutamate + 2 ADP + phosphate + 2 H(+) [RHEA:18633]
  hydrogencarbonate + NH4(+) + 2 ATP = carbamoyl phosphate + 2 ADP + phosphate + 2 H(+) [RHEA:18029]
Step 2 of 3: aspartate carbamoyltransferase (EC 2.1.3.2). Genes: pyrB (W822_17145, V8QN14)
  carbamoyl phosphate + L-aspartate = N-carbamoyl-L-aspartate + phosphate + H(+) [RHEA:20013]
Step 3 of 3: dihydroorotase (EC 3.5.2.3). Genes: pyrC (W822_21305, V8QPH2)
  (S)-dihydroorotate + H2O = N-carbamoyl-L-aspartate + H(+) [RHEA:24296]

Sub-pathway: orotate from (S)-dihydroorotate (quinone route)
Step 1 of 1: dihydroorotate dehydrogenase (quinone) (EC 1.3.5.2). Genes: pyrD (W822_20935, V8QLI7)
  (S)-dihydroorotate + a quinone = orotate + a quinol [RHEA:30187]

Sub-pathway: UMP from orotate
Step 1 of 2: orotate phosphoribosyltransferase (EC 2.4.2.10). Genes: pyrE (W822_16790, V8QN92)
  orotidine 5'-phosphate + diphosphate = orotate + 5-phospho-alpha-D-ribose 1-diphosphate [RHEA:10380]
Step 2 of 2: orotidine-5'-phosphate decarboxylase (EC 4.1.1.23). Genes: pyrF (W822_00930, V8QWW9)
  orotidine 5'-phosphate + H(+) = UMP + CO2 [RHEA:11596]
